Organism: Davidia involucrata
Source: MapMan bin assignment (PLAZA 5.0)

Genes assigned to this bin (1):
- Dinv38285

MapMan bin: Cell cycle organisation > mitosis and meiosis > meiotic recombination > meiotic crossover > FIGL1-FLIP meiotic crossover regulator complex > component FLIP
Identifier: 13.3.5.5.5.2
Parent bin: Cell cycle organisation > mitosis and meiosis > meiotic recombination > meiotic crossover > FIGL1-FLIP meiotic crossover regulator complex
